AMP biosynthesis via de novo pathway in Sphaerobolus stellatus SS14

Class: Purine metabolism. Proteins placed by automatic annotation (unreviewed entries).

Sub-pathway: AMP from IMP
Step 1 of 2: adenylosuccinate synthase (EC 6.3.4.4). Genes: M422DRAFT_275325 (A0A0C9TPY8), M422DRAFT_34996 (A0A0C9VBF5)
  IMP + L-aspartate + GTP = N(6)-(1,2-dicarboxyethyl)-AMP + GDP + phosphate + 2 H(+) [RHEA:15753]
Step 2 of 2: adenylosuccinate lyase (EC 4.3.2.2). Genes: M422DRAFT_171724 (A0A0C9UG25)
  (2S)-2-[5-amino-1-(5-phospho-beta-D-ribosyl)imidazole-4-carboxamido]succinate = 5-amino-1-(5-phospho-beta-D-ribosyl)imidazole-4-carboxamide + fumarate [RHEA:23920]
  N(6)-(1,2-dicarboxyethyl)-AMP = fumarate + AMP [RHEA:16853]
